EMBL GEMs Aerococcus sanguinicola CCUG43001: Pyrimidine metabolism
Organism: Aerococcus sanguinicola CCUG43001
3 reactions and 2 genes.
The model file names no subsystems; reactions are grouped by the subsystem or pathway that their identifiers have in BiGG, VMH, KEGG or MetaCyc, so a group may be only a fragment of its pathway.

- DCMP + H+ + H2O ⇌ DUMP + Ammonium in the cytosol. DCMP deaminase (EC 3.5.4.12), encoded by AWM72_RS08615 [WP_067976265_1].
- Cytidine + ITP → CMP + H+ + IDP in the cytosol. ITP:cytidine 5'-phosphotransferase (EC 2.7.1.48), encoded by udk [WP_067971733_1].
- ITP + Uridine → H+ + IDP + UMP in the cytosol. Uridine kinase (ITP:Uridine) (EC 2.7.1.48), encoded by udk [WP_067971733_1].